Organism: Mus musculus (translated from human by orthology)
Evidence: text mining, prediction, high-throughput screens or automatic expansion of pathway diagrams; not curated as such by hand

Text-mined or predicted regulation:
Transcription factors without a cited paper, each regulates transcription of [this gene product]: Cebpa, Ctcf, E2f4, Egr1, Esr1, Ets1, Fos, Foxa1, Hnf4a, Mitf, Tfap2c, Znf263 [PAZAR, DoRothEA confidence D]; Esrra [ENCODE-proximal]; Srebf2, Thap1 [ReMap, DoRothEA confidence D]; Stat1 [HOCOMOCO, PAZAR, DoRothEA confidence C]

Target: Tprn
Identifier: A2AI08
Protein name: Taperin